N(7)-methylguanine-tRNA biosynthesis in Lihuaxuella thermophila

Class: tRNA modification. Proteins placed by automatic annotation (unreviewed entries).

Member: tRNA (guanine(46)-N(7))-methyltransferase (EC 2.1.1.33). Genes: trmB (SAMN05444955_101150, A0A1H8AH24)
  guanosine(46) in tRNA + S-adenosyl-L-methionine = N(7)-methylguanosine(46) in tRNA + S-adenosyl-L-homocysteine [RHEA:42708]
